MapMan bin: Photosynthesis > photophosphorylation > chlororespiration > NADH dehydrogenase-like (NDH) complex > assembly and maintenance > ndhA-specific mRNA splicing factor
Species: Triticum dicoccoides
Database: MapMan bin assignment (PLAZA 5.0)
Identifier: 1.1.8.1.6.1
Parent bin: Photosynthesis > photophosphorylation > chlororespiration > NADH dehydrogenase-like (NDH) complex > assembly and maintenance

Genes assigned to this bin (1):
- TRIDC6BG028010
